A KEGG organism pathway
Organism: Streptomyces qaidamensis (Prokaryotes > Bacteria > Actinomycetota > Streptomyces)
Genes are placed on KEGG's reference pathway by orthology. The organism may not use every step.

Reaction sequence 1
1. Pimeloyl-[acyl-carrier protein] => 8-Amino-7-oxononanoate. Pimeloyl-[acyl-carrier protein] + L-Alanine <=> 8-Amino-7-oxononanoate + Acyl-carrier protein + CO2 (R10124, EC 2.3.1.47). Catalysed by 8-amino-7-oxononanoate synthase: A4E84_06120.
2. New starting compound: Pimeloyl-CoA => 8-Amino-7-oxononanoate. Pimeloyl-CoA + L-Alanine <=> 8-Amino-7-oxononanoate + CoA + CO2 (R03210, EC 2.3.1.47). Catalysed by 8-amino-7-oxononanoate synthase: A4E84_06120.
3. 8-Amino-7-oxononanoate => 7,8-Diaminononanoate. S-Adenosyl-L-methionine + 8-Amino-7-oxononanoate <=> S-Adenosyl-4-methylthio-2-oxobutanoate + 7,8-Diaminononanoate (R03231, EC 2.6.1.62). Catalysed by adenosylmethionine---8-amino-7-oxononanoate aminotransferase: A4E84_06130.
4. 7,8-Diaminononanoate => Dethiobiotin. ATP + 7,8-Diaminononanoate + CO2 <=> ADP + Orthophosphate + Dethiobiotin (R03182, EC 6.3.3.3). Catalysed by dethiobiotin synthetase: A4E84_06135.
5. Dethiobiotin => Biotin. Dethiobiotin + Sulfur donor + 2 S-Adenosyl-L-methionine + 2 e- + 2 H+ <=> Biotin + 2 L-Methionine + 2 5'-Deoxyadenosine (R01078, EC 2.8.1.6). Catalysed by biotin synthase: A4E84_06125.

Further reactions
Malonyl-[acp] methyl ester => 3-Ketoglutaryl-[acp] methyl ester. Malonyl-[acp] methyl ester + Malonyl-[acyl-carrier protein] <=> 3-Ketoglutaryl-[acp] methyl ester + CO2 + Acyl-carrier protein (R10115, EC 2.3.1.179). Catalysed by 3-oxoacyl-[acyl-carrier-protein] synthase II: A4E84_12455, A4E84_22110.
3-Ketoglutaryl-[acp] methyl ester => 3-Hydroxyglutaryl-[acp] methyl ester. 3-Ketoglutaryl-[acp] methyl ester + NADPH + H+ <=> 3-Hydroxyglutaryl-[acp] methyl ester + NADP+ (R10116, EC 1.1.1.100). Catalysed by 3-oxoacyl-[acyl-carrier protein] reductase: A4E84_06285, A4E84_06590, A4E84_09155, A4E84_09240, fabG (A4E84_23420), A4E84_29415, A4E84_32395.
Glutaryl-[acp] methyl ester => 3-Ketopimeloyl-[acp] methyl ester. Glutaryl-[acp] methyl ester + Malonyl-[acyl-carrier protein] <=> 3-Ketopimeloyl-[acp] methyl ester + CO2 + Acyl-carrier protein (R10119, EC 2.3.1.179). Catalysed by 3-oxoacyl-[acyl-carrier-protein] synthase II: A4E84_12455, A4E84_22110.
3-Ketopimeloyl-[acp] methyl ester => 3-Hydroxypimeloyl-[acp] methyl ester. 3-Ketopimeloyl-[acp] methyl ester + NADPH + H+ <=> 3-Hydroxypimeloyl-[acp] methyl ester + NADP+ (R10120, EC 1.1.1.100). Catalysed by 3-oxoacyl-[acyl-carrier protein] reductase: A4E84_06285, A4E84_06590, A4E84_09155, A4E84_09240, fabG, A4E84_29415, A4E84_32395.
8-Amino-7-(carboxyamino)nonanoate => Dethiobiotin. 8-Amino-7-(carboxyamino)nonanoate + ATP <=> Dethiobiotin + ADP + Orthophosphate (R12934, EC 6.3.3.3). Catalysed by dethiobiotin synthetase: A4E84_06135.
Biotin => Biotinyl-5'-AMP. ATP + Biotin <=> Diphosphate + Biotinyl-5'-AMP (R01074, EC 6.3.4.15). Catalysed by BirA family transcriptional regulator, biotin operon repressor / biotin---[acetyl-CoA-carboxylase] ligase: A4E84_25445.
Biotinyl-5'-AMP => Holo-[carboxylase]. Biotinyl-5'-AMP + Apo-[carboxylase] <=> AMP + Holo-[carboxylase] (R05145, EC 6.3.4.15). Catalysed by BirA family transcriptional regulator, biotin operon repressor / biotin---[acetyl-CoA-carboxylase] ligase: A4E84_25445.

This pathway is Biotin metabolism - Streptomyces qaidamensis.
KEGG pathway stsi00780
Class: Metabolism > Metabolism of cofactors and vitamins

Modules complete in this genome
Biotin biosynthesis, pimeloyl-ACP/CoA => biotin (M00123)
